EMBL GEMs Geodermatophilus soli DSM 45843: Murein Recycling
Organism: Geodermatophilus soli DSM 45843
13 reactions and 12 genes.
The model file names no subsystems; reactions are grouped by the subsystem or pathway that their identifiers have in BiGG, VMH, KEGG or MetaCyc, so a group may be only a fragment of its pathway.

reaction | equation | compartment | EC | gene rule | PMID
ALAALAD: D-alanine-D-alanine dipeptidase | D-Alanyl-D-alanine + H2O → 2 D-Alanine | cytosol | 3.4.13.22 | WP_091243544.1 | -
MDDEP3pp: Murein D,D-endopeptidase (murein5px4p) (periplasm) | H2O + Two disacharide linked murein units, pentapeptide crosslinked tetrapeptide (A2pm->D-ala) (middle of chain) → Two linked disacharide pentapeptide and tetrapeptide murein units (uncrosslinked, middle of chain) | periplasm | - | WP_091246110.1 or WP_091246317.1 | -
MDDEP4pp: Murein D,D-endopeptidase (murein4px4px4p) (periplasm) | H2O + Three disacharide linked murein units (tetrapeptide crosslinked tetrapeptide (A2pm->D-ala) & tetrapeptide corsslinked tetrapeptide (A2pm->D-ala)) (middle of chain) → Three disacharide linked murein units (tetrapeptide crosslinked tetrapeptide (A2pm->D-ala), one uncrosslinked tetrapaptide) (middle of chain) | periplasm | - | WP_091246110.1 or WP_091246317.1 | -
MLTGY4pp: Murein lytic transglycosylase (murein4px4p4p) (periplasm) | Three disacharide linked murein units (tetrapeptide crosslinked tetrapeptide (A2pm->D-ala), one uncrosslinked tetrapaptide) (middle of chain) → N-Acetyl-D-glucosamine(anhydrous)N-Acetylmuramyl-tetrapeptide + Two disacharide linked murein units, tetrapeptide corsslinked tetrapeptide (A2pm->D-ala) (middle of chain) | periplasm | - | WP_091238470.1 | -
AGM4PCPpp: N-Acetyl-D-glucosamine(anhydrous)N-Acetylmuramyl-tetrapeptide L,D-carboxypeptidase (periplasmic) | N-Acetyl-D-glucosamine(anhydrous)N-Acetylmuramyl-tetrapeptide + H2O → D-Alanine + N-Acetyl-D-glucosamine(anhydrous)N-Acetylmuramyl-tripeptide | periplasm | - | - | -
AGM3PApp: N-Acetyl-D-glucosamine(anhydrous)N-Acetylmuramyl-tripeptide amidase (periplasm) | N-Acetyl-D-glucosamine(anhydrous)N-Acetylmuramyl-tripeptide + H2O → L-alanine-D-glutamate-meso-2,6-diaminoheptanedioate + N-Acetyl-D-glucosamine(anhydrous)N-Acetylmuramic acid | periplasm | - | - | -
3PEPTabcpp: Tripeptide (LalaDgluMdap) transport via ABC system (periplasm) | ATP [cytosol] + H2O [cytosol] + L-alanine-D-glutamate-meso-2,6-diaminoheptanedioate [periplasm] → L-alanine-D-glutamate-meso-2,6-diaminoheptanedioate [cytosol] + ADP [cytosol] + H+ [cytosol] + Phosphate [cytosol] | several | - | WP_091238235.1 and WP_091238239.1 and WP_091238242.1 and WP_091238247.1 and WP_091238252.1 | -
UM3PL: UDP-N-acetylmuramate:L-alanyl-gamma-D-glutamyl-meso-diaminopimelate ligase | L-alanine-D-glutamate-meso-2,6-diaminoheptanedioate + ATP + UDP-N-acetylmuramate → ADP + H+ + Phosphate + UDP-N-acetylmuramoyl-L-alanyl-D-gamma-glutamyl-meso-2,6-diaminopimelate | cytosol | - | - | -
MDDEP1pp: Murein D,D-endopeptidase (murein4px4p) (periplasm) | H2O + Two disacharide linked murein units, tetrapeptide corsslinked tetrapeptide (A2pm->D-ala) (middle of chain) → Two linked disacharide tetrapeptide murein units (uncrosslinked, middle of chain) | periplasm | - | WP_091246110.1 or WP_091246317.1 | -
MLTGY1pp: Murein lytic transglycosylase (murein4p4p) (periplasm) | Two linked disacharide tetrapeptide murein units (uncrosslinked, middle of chain) → 2 N-Acetyl-D-glucosamine(anhydrous)N-Acetylmuramyl-tetrapeptide | periplasm | - | WP_091238470.1 | -
MLDEP2pp: Murein L,D-endopeptidase (murein5px3p) (periplasm) | H2O + Two disacharide linked murein units, pentapeptide corsslinked tripeptide (A2pm->A2pm) (middle of chain) → Two linked disacharide pentapeptide and tripeptide murein units (uncrosslinked, middle of chain) | periplasm | - | WP_091239050.1 or WP_091242264.1 or WP_091242267.1 | -
MLTGY2pp: Murein lytic transglycosylase (murein4p3p) (periplasm) | Two linked disacharide tetrapeptide and tripeptide murein units (uncrosslinked, middle of chain) → N-Acetyl-D-glucosamine(anhydrous)N-Acetylmuramyl-tripeptide + N-Acetyl-D-glucosamine(anhydrous)N-Acetylmuramyl-tetrapeptide | periplasm | - | WP_091238470.1 | -
MLTGY3pp: Murein lytic transglycosylase (murein3p3p) (periplasm) | Two linked disacharide tripeptide murein units (uncrosslinked, middle of chain) → 2 N-Acetyl-D-glucosamine(anhydrous)N-Acetylmuramyl-tripeptide | periplasm | - | WP_091238470.1 | -